FAD biosynthesis in Umboniibacter marinipuniceus

Class: Cofactor biosynthesis. Proteins placed by automatic annotation (unreviewed entries).

Sub-pathway: FAD from FMN
Step 1 of 1: FAD synthase (EC 2.7.7.2); riboflavin kinase (EC 2.7.1.26). Genes: DFR27_2332 (A0A3L9ZZV4)
  FMN + ATP + H(+) = FAD + diphosphate [RHEA:17237]
  riboflavin + ATP = FMN + ADP + H(+) [RHEA:14357]
